Organism: Acinetobacter larvae. Proteins placed by automatic annotation (unreviewed entries).

Sub-pathway: prephenate from chorismate
Step 1 of 1: chorismate mutase (EC 5.4.99.5); prephenate dehydratase (EC 4.2.1.51). Genes: BFG52_10310 (A0A1B2M0H9)
  chorismate = prephenate [RHEA:13897]
  prephenate + H(+) = 3-phenylpyruvate + CO2 + H2O [RHEA:21648]

Pathway: prephenate biosynthesis (metabolic intermediate biosynthesis) in Acinetobacter larvae.
